Phosphatidylglycerol biosynthesis in Oligella urethralis DNF00040

Class: Phospholipid metabolism. Proteins placed by automatic annotation (unreviewed entries).

Sub-pathway: phosphatidylglycerol from CDP-diacylglycerol
Step 2 of 2: phosphatidylglycerophosphatase (EC 3.1.3.27). Genes: HMPREF2130_03340 (A0A096ALJ4)
  a 1,2-diacyl-sn-glycero-3-phospho-(1'-sn-glycero-3'-phosphate) + H2O = a 1,2-diacyl-sn-glycero-3-phospho-(1'-sn-glycerol) + phosphate [RHEA:33751]
